# Monobactam biosynthesis - Nosocomiicoccus ampullae
KEGG pathway namp00261
Organism: Nosocomiicoccus ampullae (Prokaryotes > Bacteria > Bacilli > Nosocomiicoccus)
The steps and any description are KEGG's general ones. This genome's genes are matched to them by orthology.
Class: Metabolism > Biosynthesis of other secondary metabolites

[Reactions]
L-Aspartate => 4-Phospho-L-aspartate. ATP + L-Aspartate <=> ADP + 4-Phospho-L-aspartate (R00480, EC 2.7.2.4). Catalysed by aspartate kinase: KPF49_05710.
Pyruvate + L-Aspartate 4-semialdehyde => (2S,4S)-4-Hydroxy-2,3,4,5-tetrahydrodipicolinate. L-Aspartate 4-semialdehyde + Pyruvate <=> (2S,4S)-4-Hydroxy-2,3,4,5-tetrahydrodipicolinate + H2O (R10147, EC 4.3.3.7). Catalysed by 4-hydroxy-tetrahydrodipicolinate synthase: dapA (KPF49_05720).
(2S,4S)-4-Hydroxy-2,3,4,5-tetrahydrodipicolinate => 2,3,4,5-Tetrahydrodipicolinate. 2,3,4,5-Tetrahydrodipicolinate + NAD+ + H2O <=> (2S,4S)-4-Hydroxy-2,3,4,5-tetrahydrodipicolinate + NADH + H+ (R04198, EC 1.17.1.8). Catalysed by 4-hydroxy-tetrahydrodipicolinate reductase: dapB (KPF49_05725).
(2S,4S)-4-Hydroxy-2,3,4,5-tetrahydrodipicolinate => 2,3,4,5-Tetrahydrodipicolinate. 2,3,4,5-Tetrahydrodipicolinate + NADP+ + H2O <=> (2S,4S)-4-Hydroxy-2,3,4,5-tetrahydrodipicolinate + NADPH + H+ (R04199, EC 1.17.1.8). Catalysed by 4-hydroxy-tetrahydrodipicolinate reductase: dapB.

[Other genes on the map]
KPF49_05715: aspartate-semialdehyde dehydrogenase [K00133; EC 1.2.1.11]
